L-leucine biosynthesis in Polynucleobacter arcticus

Class: Amino-acid biosynthesis. Proteins placed by automatic annotation (unreviewed entries).

Sub-pathway: L-leucine from 3-methyl-2-oxobutanoate
Step 1 of 4: 2-isopropylmalate synthase (EC 2.3.3.13). Genes: leuA (DN92_04545, A0A6M9PJ11)
  3-methyl-2-oxobutanoate + acetyl-CoA + H2O = (2S)-2-isopropylmalate + CoA + H(+) [RHEA:21524]
Step 2 of 4: 3-isopropylmalate dehydratase (EC 4.2.1.33). Genes: leuD (DN92_05290, A0A6M9PNQ3), leuC (DN92_05280, A0A6M9PX41)
  (2R,3S)-3-isopropylmalate = (2S)-2-isopropylmalate [RHEA:32287]
Step 3 of 4: 3-isopropylmalate dehydrogenase (EC 1.1.1.85). Genes: leuB (DN92_05295, A0A6M9PRM2)
  (2R,3S)-3-isopropylmalate + NAD(+) = 4-methyl-2-oxopentanoate + CO2 + NADH [RHEA:32271]
Step 4 of 4: branched-chain-amino-acid transaminase (EC 2.6.1.42). Genes: ilvE (DN92_09335, A0A6M9PZ47)
  L-isoleucine + 2-oxoglutarate = (S)-3-methyl-2-oxopentanoate + L-glutamate [RHEA:24801]
  L-valine + 2-oxoglutarate = 3-methyl-2-oxobutanoate + L-glutamate [RHEA:24813]
  L-leucine + 2-oxoglutarate = 4-methyl-2-oxopentanoate + L-glutamate [RHEA:18321]
